Malonyl-CoA biosynthesis in Penicillium camemberti FM 013

Class: Lipid metabolism. Proteins placed by automatic annotation (unreviewed entries).

Sub-pathway: malonyl-CoA from acetyl-CoA
Step 1 of 1: biotin carboxylase (EC 6.3.4.14); acetyl-CoA carboxylase (EC 6.4.1.2). Genes: PCAMFM013_S014g000193 (A0A0G4PG69)
  N(6)-biotinyl-L-lysyl-[protein] + hydrogencarbonate + ATP = N(6)-carboxybiotinyl-L-lysyl-[protein] + ADP + phosphate + H(+) [RHEA:13501]
  hydrogencarbonate + acetyl-CoA + ATP = malonyl-CoA + ADP + phosphate + H(+) [RHEA:11308]
